Guanine degradation in Paraburkholderia bannensis

Class: Purine metabolism. Proteins placed by automatic annotation (unreviewed entries).

Sub-pathway: xanthine from guanine
Step 1 of 1: guanine deaminase (EC 3.5.4.3). Genes: F4827_000238 (A0A7W9TST9)
  guanine + H2O + H(+) = xanthine + NH4(+) [RHEA:14665]
